Phospholipid metabolism in Virgibacillus necropolis

Class: Lipid metabolism. Proteins placed by automatic annotation (unreviewed entries).

Member: acyl phosphate:glycerol-3-phosphate acyltransferase (EC 2.3.1.275). Genes: plsY (CFK40_11595, A0A221MD42), plsY (CFK40_20245, A0A221MHQ4)
  an acyl phosphate + sn-glycerol 3-phosphate = a 1-acyl-sn-glycero-3-phosphate + phosphate [RHEA:34075]
Member: phosphate acyltransferase (EC 2.3.1.274). Genes: plsX (CFK40_12535, A0A221MDR3)
  a fatty acyl-[ACP] + phosphate = an acyl phosphate + holo-[ACP] [RHEA:42292]
